L-tryptophan degradation via kynurenine pathway in Kangiella spongicola

Class: Amino-acid degradation. Proteins placed by automatic annotation (unreviewed entries).

Sub-pathway: L-kynurenine from L-tryptophan
Step 1 of 2: tryptophan 2,3-dioxygenase (EC 1.13.11.11). Genes: kynA (DL796_09685, A0A318D070)
  L-tryptophan + O2 = N-formyl-L-kynurenine [RHEA:24536]
